UMP biosynthesis via salvage pathway in Corynebacterium riegelii

Class: Pyrimidine metabolism. Proteins placed by automatic annotation (unreviewed entries).

Sub-pathway: UMP from uracil
Step 1 of 1: uracil phosphoribosyltransferase (EC 2.4.2.9). Genes: upp (AK829_07370, A0A0K1RFD8)
  UMP + diphosphate = 5-phospho-alpha-D-ribose 1-diphosphate + uracil [RHEA:13017]
